Organism: Halarsenatibacter silvermanii. Proteins placed by automatic annotation (unreviewed entries).

Sub-pathway: 4-methyl-5-(2-phosphoethyl)-thiazole from 5-(2-hydroxyethyl)-4-methylthiazole
Step 1 of 1: hydroxyethylthiazole kinase (EC 2.7.1.50). Genes: thiM (SAMN04488692_101142, A0A1G9H924)
  5-(2-hydroxyethyl)-4-methylthiazole + ATP = 4-methyl-5-(2-phosphooxyethyl)-thiazole + ADP + H(+) [RHEA:24212]

Sub-pathway: thiamine phosphate from 4-amino-2-methyl-5-diphosphomethylpyrimidine and 4-methyl-5-(2-phosphoethyl)-thiazole
Step 1 of 1: thiamine phosphate synthase (EC 2.5.1.3). Genes: thiE (SAMN04488692_101143, A0A1G9H993)
  2-[(2R,5Z)-2-carboxy-4-methylthiazol-5(2H)-ylidene]ethyl phosphate + 4-amino-2-methyl-5-(diphosphooxymethyl)pyrimidine + 2 H(+) = thiamine phosphate + CO2 + diphosphate [RHEA:47844]
  4-methyl-5-(2-phosphooxyethyl)-thiazole + 4-amino-2-methyl-5-(diphosphooxymethyl)pyrimidine + H(+) = thiamine phosphate + diphosphate [RHEA:22328]
  2-(2-carboxy-4-methylthiazol-5-yl)ethyl phosphate + 4-amino-2-methyl-5-(diphosphooxymethyl)pyrimidine + 2 H(+) = thiamine phosphate + CO2 + diphosphate [RHEA:47848]

Not placed at a step:
Member: tRNA uracil 4-sulfurtransferase (EC 2.8.1.4). Genes: thiI (SAMN04488692_10156, A0A1G9H0K6)
  [ThiI sulfur-carrier protein]-S-sulfanyl-L-cysteine + a uridine in tRNA + 2 reduced [2Fe-2S]-[ferredoxin] + ATP + H(+) = [ThiI sulfur-carrier protein]-L-cysteine + a 4-thiouridine in tRNA + 2 oxidized [2Fe-2S]-[ferredoxin] + AMP + diphosphate [RHEA:24176]
  [ThiS sulfur-carrier protein]-C-terminal Gly-Gly-AMP + S-sulfanyl-L-cysteinyl-[cysteine desulfurase] + AH2 = [ThiS sulfur-carrier protein]-C-terminal-Gly-aminoethanethioate + L-cysteinyl-[cysteine desulfurase] + A + AMP + 2 H(+) [RHEA:43340]
Member: aminopyrimidine aminohydrolase (EC 3.5.99.2). Genes: SAMN04488692_1167 (A0A1G9QAU0)
  4-amino-5-aminomethyl-2-methylpyrimidine + H2O = 4-amino-5-hydroxymethyl-2-methylpyrimidine + NH4(+) [RHEA:31799]
  thiamine + H2O = 5-(2-hydroxyethyl)-4-methylthiazole + 4-amino-5-hydroxymethyl-2-methylpyrimidine + H(+) [RHEA:17509]

Pathway: thiamine diphosphate biosynthesis (cofactor biosynthesis) in Halarsenatibacter silvermanii.
